Heme A biosynthesis in Paracoccus tegillarcae

Class: Porphyrin-containing compound metabolism. Proteins placed by automatic annotation (unreviewed entries).

Sub-pathway: heme A from heme O
Step 1 of 1: heme a synthase (EC 1.17.99.9). Genes: ctaA (CUV01_16870, A0A2K9EIK4)
  Fe(II)-heme o + 2 A + H2O = Fe(II)-heme a + 2 AH2 [RHEA:63388]
